# Exopolysaccharide biosynthesis - Sulfuricella denitrificans
KEGG pathway sdr00543
Organism: Sulfuricella denitrificans (Prokaryotes > Bacteria > Betaproteobacteria > Sulfuricella)
Projected from a reference pathway through KEGG orthologs, so not all of it need apply to this organism.
Class: Metabolism > Glycan biosynthesis and metabolism

Extracellular polysaccharides or exopolysaccharides (EPS) are diverse macromolecules synthesized by microorganisms and secreted into the surrounding environment. Major parts of biofilms for bacterial communities are formed by exopolysaccharides, such as colonic acid, alginate, Psl polysaccharide, poly-N-acetyl-glucosamine and vibrio polysaccharide. Other examples of EPSs include amylovoran and stewartan in plant-pathogenic bacteria, as well as industrially used xanthan.

## Genes
SCD_n01347: glycosyl transferase group 1 [K03208]
SCD_n01345: putative acetyltransferase [K03818; EC 2.3.1.-]
SCD_n01349: putative undecaprenyl-phosphate alpha-N-acetylglucosaminyl 1-phosphate transferase [K02851; EC 2.7.8.33, 2.7.8.35]
SCD_n01252: serine O-acetyltransferase [K00640; EC 2.3.1.30]
